Exchange and demand reactions in Arcticibacter svalbardensis MN12 7
Subsystem of EMBL GEMs Arcticibacter svalbardensis MN12 7, a genome-scale metabolic model of Arcticibacter svalbardensis MN12 7. It holds 143 reactions.

Boundary reactions, extracellular space, both ways: (S)-Propane-1,2-diol; D-Glucose; H2O; 2-Dehydro-D-gluconate; H+; L-Leucine; 3-Oxoadipate; Chloride; Acetaldehyde; Acetate; Choline; Phosphate; Adenosine; Ammonium; 2-Oxoglutarate; L-Malate; D-Alanyl-D-alanine; L-Asparagine; L-Glutamine; L-Arginine; Cys-Gly; Maltose; Amylose (n=300 repeat units, alpha-1,4-glc); D Arabinose; Fe3+; Ornithine; L-Aspartate; L-Phenylalanine; Arsenite; Arsenate; Potassium; L-Proline; Cellobiose; Methanol; Butanol; Butyrate (n-C4:0); Benzoate; Calcium; Choline sulfate; Citrate; Magnesium; Mn2+; Co2+; Zinc; Succinate; Formate; Oxalate; CO2; Core oligosaccharide lipid A; L-Carnitine; Cu2+; O2; L-Glutamate; Cytidine; Diacetyl; Deoxyadenosine; Deoxycytidine; Dimethyl sulfide; Dimethyl sulfoxide; Deoxyuridine; D-Galacturonate; Ethanolamine; Ethanol; H2; Fe2+; Enterochelin; Fe-enterobactin; D-Fructose; L-Fucose; Fumarate; D-Glucose 1-phosphate; Sn-Glycero-3-phosphoethanolamine; D-Galactose; Reduced glutathione; D-Gluconate; D Gluconate; D-Glucuronate; Beta-1,3/1,4-glucan (Barley, n=6, Glc beta1->3,4 Glc); Beta-1,3/1,4-glucan (Barley, n=4, Glc beta1->3,4 Glc); Glycine betaine; Glycolate; Glycogen (n=1500 repeat units) (glc alpha 1,4/6 glc); Glycerol; 4-Amino-4-deoxy-L-arabinose modified core oligosaccharide lipid A (G. metallireducens, variant 2); Guanine; Hydrogen sulfide; 4-Hydroxyphenylacetate; Hypoxanthine; L-Idonate; L-Isoleucine; Myo-Inositol; KDO(2)-lipid IV(A); Lactose; L-alanine-D-glutamate; L-alanine-L-glutamate; KDO(2)-lipid (A); Laminaribiose; Laminarin (n=30 repeat units, beta -1,3 glc); Maltoheptaose; Undecaprenyl diphosphate; Nitrogen; NMN; Nitrite; N Ribosylnicotinamide C11H15N2O5; Nitrate; Uridine; (O16 antigen)x4 core oligosaccharide lipid A; Oxaloacetate; Orotate; Phenylacetic acid; Propionate (n-C3:0); L-Prolinylglycine; Putrescine; Pyruvate; Sulfate; Urate; L-Tyrosine; L-Valine; Raffinose; Ribitol; Spermidine; UDPgalactose; Urea; L-Rhamnose; Shikimate; Sulfur; D-tartrate; Thiamin; Thymidine; Thymine; Toluene; Trehalose; Undecaprenyl phosphate; Xylan (12 backbone units, 3 glcur side chain); Xylan (4 backbone units, 1 glcur side chain); Xylan (8 backbone units, 2 glcur side chain); Xylotriose; Xylobiose.
Boundary reactions, cytosol, leaves the system: P-Cresol; 5'-deoxyribose; Heme O; Lipoate (protein bound); Siroheme.